A KEGG organism pathway
Organism: Chitinibacter fontanus (Prokaryotes > Bacteria > Betaproteobacteria > Chitinibacter)
Derived from the reference map by orthology, which does not show that the pathway is active here.
Only part of this genome's gene assignments is listed here.

Reactions
- Benzoyl phosphate => Benzoate. Benzoyl phosphate + H2O <=> Benzoate + Orthophosphate (R01421, EC 3.6.1.7). Catalysed by acylphosphatase: HZU75_17085.
- Phenol => 4-Hydroxybenzoate. 4-Hydroxybenzoate <=> Phenol + CO2 (R01238, EC 4.1.1.61). Catalysed by flavin prenyltransferase: HZU75_02330.

The pathway described above: Aminobenzoate degradation - Chitinibacter fontanus
KEGG pathway cfon00627
Class: Metabolism > Xenobiotics biodegradation and metabolism
